Selenocysteinyl-tRNA(Sec) biosynthesis in Sphingobium indicum UT26S

Class: Aminoacyl-tRNA biosynthesis. Proteins placed by automatic annotation (unreviewed entries).

Sub-pathway: L-seryl-tRNA(Sec) from L-serine and tRNA(Sec)
Step 1 of 1: serine--tRNA ligase (EC 6.1.1.11). Genes: serS (SJA_C1-12700, D4Z0H2)
  tRNA(Ser) + L-serine + ATP = L-seryl-tRNA(Ser) + AMP + diphosphate + H(+) [RHEA:12292]
  tRNA(Sec) + L-serine + ATP = L-seryl-tRNA(Sec) + AMP + diphosphate + H(+) [RHEA:42580]
